MapMan bin: Multi-process regulation > calcium-dependent signalling > CBL-CIPK calcium sensor and kinase complex
Species: Eragrostis curvula
Database: MapMan bin assignment (PLAZA 5.0)
Identifier: 27.7.6
Parent bin: Multi-process regulation > calcium-dependent signalling
Child terms with annotated genes: Multi-process regulation > calcium-dependent signalling > CBL-CIPK calcium sensor and kinase complex > calcium sensor (CBL) (19); Multi-process regulation > calcium-dependent signalling > CBL-CIPK calcium sensor and kinase complex > CBL-dependent protein kinase (CIPK) (25)

Multi-process regulation > calcium-dependent signalling > CBL-CIPK calcium sensor and kinase complex > calcium sensor (CBL) (19):
EJB05_00628, EJB05_02379, EJB05_05594, EJB05_16045, EJB05_16256, EJB05_16272, EJB05_17250, EJB05_21668, EJB05_22826, EJB05_23360, EJB05_24162, EJB05_24163, EJB05_24174, EJB05_24175, EJB05_36680, EJB05_49339, EJB05_55613, EJB05_55795, EJB05_55825

Multi-process regulation > calcium-dependent signalling > CBL-CIPK calcium sensor and kinase complex > CBL-dependent protein kinase (CIPK) (25):
EJB05_02115, EJB05_06720, EJB05_06851, EJB05_08181, EJB05_10454, EJB05_10933, EJB05_10978, EJB05_14880, EJB05_24421, EJB05_29689, EJB05_30953, EJB05_32510, EJB05_32524, EJB05_34028, EJB05_34946, EJB05_34947, EJB05_36019, EJB05_41171, EJB05_41488, EJB05_41504, EJB05_50292, EJB05_50691, EJB05_51613, EJB05_54086, EJB05_57614
